Organism: Thalassovita gelatinovora. Proteins placed by automatic annotation (unreviewed entries).

Member: glutathione gamma-glutamate hydrolase (EC 3.4.19.13); gamma-glutamyltransferase (EC 2.3.2.2). Genes: ggt_1 (TG4357_00778, A0A0P1F6M0)
  glutathione + H2O = L-cysteinylglycine + L-glutamate [RHEA:28807]
  an N-terminal (5-L-glutamyl)-[peptide] + an alpha-amino acid = 5-L-glutamyl amino acid + an N-terminal L-alpha-aminoacyl-[peptide] [RHEA:23904]
  an S-substituted glutathione + H2O = an S-substituted L-cysteinylglycine + L-glutamate [RHEA:59468]

Pathway: glutathione metabolism (sulfur metabolism) in Thalassovita gelatinovora.
